MapMan bin: RNA homeostasis > mRNA stress granule formation > mRNA endoribonuclease activities > mRNA endoribonuclease *(TSN1/2)
Species: Solanum tuberosum
Database: MapMan bin assignment (Mercator4 v7, UniTato)
Identifier: 16.7.2.1
Parent bin: RNA homeostasis > mRNA stress granule formation > mRNA endoribonuclease activities

Genes assigned to this bin (2):
- Soltu.DM.03G032240
- Soltu.DM.03G032250
